# Adrenergic signaling in cardiomyocytes - Molothrus aeneus (bronzed cowbird)
KEGG pathway maen04261
Organism: Molothrus aeneus (bronzed cowbird) (Eukaryotes > Animals > Birds > Passeriformes)
Genes are placed on KEGG's reference pathway by orthology. The organism may not use every step.
Only part of this genome's gene assignments is listed here.
Class: Organismal Systems > Circulatory system

Interactions and regulation (reference wiring, genes placed by orthology)
  L-Noradrenaline activates ADRB1.
  ADRB1 activates GNAS.
  GNAS activates ADCY1 group (ADCY1, ADCY2, ADCY3, ADCY5, ADCY6, ADCY7, ADCY8, ADCY9).
  ADCY1 group activates RAPGEF3/RAPGEF4.
  RAPGEF3/RAPGEF4 activates MAPK11 group (MAPK11, MAPK12, MAPK13, MAPK14).
  L-Adrenaline activates ADRB1.
  Isoproterenol activates ADRB1.
  KCNK2 binds POPDC2/POPDC3.
  3',5'-Cyclic AMP activates PRKACB and POPDC2/POPDC3.
  PRKACB activates ATP1B3 group (ATP1B3, ATP1B4, ATP1B2, ATP1B1, FXYD2), SLC9A1, KCNQ1/KCNE1/136556524 [KCNQ1], ATP2B1 group (ATP2B1, ATP2B2, ATP2B4, ATP2B3), SCN4B/136557178 [SCN5A], CACNA1C group (CACNA1C, CACNA1D, CACNA1S, CACNA2D3, CACNG1, CACNG3, CACNG5), RYR2, PLN, PPP1R1A and CREB1 group (CREB1, ATF4, CREB3L2, CREB3L1, CREB3L3, CREB3L4, CREB3, CREB5) by phosphorylation.
  PLN binds ATP2A2/ATP2A3/ATP2A1.
  PPP1R1A inhibits PPP1CB/PPP1CA/PPP1CC.
  PPP1CB/PPP1CA/PPP1CC activates PLN by dephosphorylation.
  GNAI1/GNAI2/GNAI3 activates MAPK1 and PIK3CG/PIK3R6/PIK3R5.
  PIK3CG/PIK3R6/PIK3R5 activates AKT3/AKT1/AKT2.
  PPP2CB group (PPP2CB, PPP2CA, PPP2R1A, PPP2R2C, PPP2R2D, PPP2R2B, PPP2R2A, PPP2R3B, PPP2R3C, PPP2R5D, PPP2R5A, PPP2R5E, PPP2R5C, 136560835 [PPP2R3]) inhibits CACNA1C group and RYR2 by dephosphorylation.
  Calcium cation activates CALM2 group (CALM2, CALM1, CALML4, 136557332 [CALM]) and RYR2.
  CALM2 group activates CAMK2D group (CAMK2D, CAMK2G, CAMK2A, CAMK2B).
  CAMK2D group activates SCN4B/136557178 [SCN5A], CACNA1C group and RYR2 by phosphorylation.
  PPP1CB/PPP1CA/PPP1CC inhibits CACNA1C group and RYR2 by dephosphorylation.
  TNNT2 dissociates from ACTC1.
  ACTC1 binds MYL2/MYL3/136567347 [MYL4].
  PPP2CB group inhibits PPP1R1A by dephosphorylation.
  CREM inhibits BCL2 and CREB1 group.
  AGTR1/AGTR2 activates 136569309 [GNAQ].
  136569309 [GNAQ] activates PLCB4/PLCB1/PLCB2.
  PLCB4/PLCB1/PLCB2 activates Diacylglycerol and D-myo-Inositol 1,4,5-trisphosphate.
  Diacylglycerol activates PRKCA.
  PRKCA activates PPP1R1A by phosphorylation.
  PRKCA activates MAPK1.
  L-Noradrenaline activates ADRA1B/ADRA1D.
  ADRA1B/ADRA1D activates 136569309 [GNAQ].
  L-Adrenaline activates ADRA1B/ADRA1D.
  Calcium cation activates PRKCA.

Genes
  FXYD2 (136565683): sodium/potassium-transporting ATPase subunit gamma (FXYD domain-containing ion transport regulator 2) [K01538]
  ATP1B3 (136560434): sodium/potassium-transporting ATPase subunit beta [K01540]
  ATP1B4 (136562789): sodium/potassium-transporting ATPase subunit beta [K01540]
  ATP1B2 (136570134): sodium/potassium-transporting ATPase subunit beta [K01540]
  ATP1B1 (136571581): sodium/potassium-transporting ATPase subunit beta [K01540]
  BCL2 (136562440): apoptosis regulator Bcl-2 [K02161]
  CALM2 (136554510): calmodulin [K02183]
  136557332: calmodulin [K02183]
  CALM1 (136558094): calmodulin [K02183]
  CALML4 (136562359): calmodulin [K02183]
  PRKCA (136566632): classical protein kinase C alpha type [K02677; EC 2.7.11.13]
  PPP2R1A (136570399): serine/threonine-protein phosphatase 2A regulatory subunit A [K03456]
  ADRA1B (136562969): adrenergic receptor alpha-1B [K04136]
  ADRA1D (136555774): adrenergic receptor alpha-1D [K04137]
  ADRB1 (136559473): adrenergic receptor beta-1 [K04141]
  AGTR1 (136560854): angiotensin II receptor type 1 [K04166]
  AGTR2 (136562717): angiotensin II receptor type 2 [K04167]
  PRKACB (136560339): protein kinase A [K04345; EC 2.7.11.11]
  RAPGEF4 (136558595): Rap guanine nucleotide exchange factor 4 [K04351]
  PPP2R2C (136555710): serine/threonine-protein phosphatase 2A regulatory subunit B [K04354]
  PPP2R2D (136559432): serine/threonine-protein phosphatase 2A regulatory subunit B [K04354]
  PPP2R2B (136562868): serine/threonine-protein phosphatase 2A regulatory subunit B [K04354]
  PPP2R2A (136567572): serine/threonine-protein phosphatase 2A regulatory subunit B [K04354]
  MAPK1 (136564195): mitogen-activated protein kinase 1/3 [K04371; EC 2.7.11.24]
  ATF4 (136556987): cyclic AMP-dependent transcription factor ATF-4 [K04374]
  PPP2CB (136556265): serine/threonine-protein phosphatase 2A catalytic subunit [K04382; EC 3.1.3.16]
  PPP2CA (136562909): serine/threonine-protein phosphatase 2A catalytic subunit [K04382; EC 3.1.3.16]
  MAPK11 (136557093): p38 MAP kinase [K04441; EC 2.7.11.24]
  MAPK12 (136557094): p38 MAP kinase [K04441; EC 2.7.11.24]
  MAPK13 (136566320): p38 MAP kinase [K04441; EC 2.7.11.24]
  MAPK14 (136566321): p38 MAP kinase [K04441; EC 2.7.11.24]
  AKT3 (136554554): RAC serine/threonine-protein kinase [K04456; EC 2.7.11.1]
  AKT1 (136557839): RAC serine/threonine-protein kinase [K04456; EC 2.7.11.1]
  AKT2 (136569570): RAC serine/threonine-protein kinase [K04456; EC 2.7.11.1]
  CAMK2D (136556288): calcium/calmodulin-dependent protein kinase (CaM kinase) II [K04515; EC 2.7.11.17]
  CAMK2G (136559760): calcium/calmodulin-dependent protein kinase (CaM kinase) II [K04515; EC 2.7.11.17]
  CAMK2A (136563176): calcium/calmodulin-dependent protein kinase (CaM kinase) II [K04515; EC 2.7.11.17]
  CAMK2B (136567609): calcium/calmodulin-dependent protein kinase (CaM kinase) II [K04515; EC 2.7.11.17]
  GNAI1 (136557257): guanine nucleotide-binding protein G(i) subunit alpha [K04630]
  GNAI2 (136561545): guanine nucleotide-binding protein G(i) subunit alpha [K04630]
  GNAI3 (136566131): guanine nucleotide-binding protein G(i) subunit alpha [K04630]
  GNAS (136564070): guanine nucleotide-binding protein G(s) subunit alpha [K04632]
  136569309: guanine nucleotide-binding protein G(q) subunit alpha [K04634]
  136557178: voltage-gated sodium channel type V alpha [K04838]
  SCN4B (136565752): voltage-gated sodium channel type IV beta [K04848]
  CACNA1C (136557246): voltage-dependent calcium channel L type alpha-1C [K04850]
  CACNA1D (136561825): voltage-dependent calcium channel L type alpha-1D [K04851]
  CACNA1S (136566324): voltage-dependent calcium channel L type alpha-1S [K04857]
  CACNA2D3 (136561601): voltage-dependent calcium channel alpha-2/delta-3 [K04860]
  CACNG1 (136566639): voltage-dependent calcium channel gamma-1 [K04866]
  CACNG3 (136563617): voltage-dependent calcium channel gamma-3 [K04868]
  CACNG5 (136566637): voltage-dependent calcium channel gamma-5 [K04870]
  KCNE1 (136553797): potassium voltage-gated channel Isk-related subfamily E member 1 [K04894]
  KCNK2 (136554455): potassium channel subfamily K member 2 [K04913]
  136556524: potassium voltage-gated channel KQT-like subfamily member 1 [K04926]
  KCNQ1 (136557944): potassium voltage-gated channel KQT-like subfamily member 1 [K04926]
  RYR2 (136554665): ryanodine receptor 2 [K04962]
  SLC9A1 (136565833): solute carrier family 9 (sodium/hydrogen exchanger), member 1 [K05742]
  ATP2B1 (136556414): P-type Ca2+ transporter type 2B [K05850; EC 7.2.2.10]
  ATP2B2 (136561629): P-type Ca2+ transporter type 2B [K05850; EC 7.2.2.10]
  ATP2B4 (136566228): P-type Ca2+ transporter type 2B [K05850; EC 7.2.2.10]
  ATP2B3 (136569881): P-type Ca2+ transporter type 2B [K05850; EC 7.2.2.10]
  PLN (136553999): phospholamban [K05852]
  ATP2A2 (136564312): P-type Ca2+ transporter type 2A [K05853; EC 7.2.2.10]
  ATP2A3 (136564918): P-type Ca2+ transporter type 2A [K05853; EC 7.2.2.10]
  ATP2A1 (136570988): P-type Ca2+ transporter type 2A [K05853; EC 7.2.2.10]
  PLCB4 (136554198): phosphatidylinositol phospholipase C, beta [K05858; EC 3.1.4.11]
  PLCB1 (136554199): phosphatidylinositol phospholipase C, beta [K05858; EC 3.1.4.11]
  PLCB2 (136557681): phosphatidylinositol phospholipase C, beta [K05858; EC 3.1.4.11]
  CREB1 (136558592): cyclic AMP-responsive element-binding protein 1 [K05870]
  PPP1CB (136554512): serine/threonine-protein phosphatase PP1 catalytic subunit [K06269; EC 3.1.3.16]
  PPP1CA (136557548): serine/threonine-protein phosphatase PP1 catalytic subunit [K06269; EC 3.1.3.16]
  PPP1CC (136564293): serine/threonine-protein phosphatase PP1 catalytic subunit [K06269; EC 3.1.3.16]
  RAPGEF3 (136567958): Rap guanine nucleotide exchange factor 3 [K08014]
  ADCY1 (136553366): adenylate cyclase 1 [K08041; EC 4.6.1.1]
  ADCY2 (136562889): adenylate cyclase 2 [K08042; EC 4.6.1.1]
  ADCY3 (136555092): adenylate cyclase 3 [K08043; EC 4.6.1.1]
  ADCY5 (136559049): adenylate cyclase 5 [K08045; EC 4.6.1.1]
  ADCY6 (136567951): adenylate cyclase 6 [K08046; EC 4.6.1.1]
  ADCY7 (136561173): adenylate cyclase 7 [K08047; EC 4.6.1.1]
  ADCY8 (136567037): adenylate cyclase 8 [K08048; EC 4.6.1.1]
  ADCY9 (136563264): adenylate cyclase 9 [K08049; EC 4.6.1.1]
  PPP1R1A (136568009): protein phosphatase 1 regulatory subunit 1A [K08050]
  CREB5 (136568979): cyclic AMP-responsive element-binding protein 5 [K09047]
  CREB3L2 (136556666): cyclic AMP-responsive element-binding protein 3 [K09048]
  CREB3L1 (136558295): cyclic AMP-responsive element-binding protein 3 [K09048]
  CREB3L3 (136567062): cyclic AMP-responsive element-binding protein 3 [K09048]
  CREB3L4 (136568332): cyclic AMP-responsive element-binding protein 3 [K09048]
  CREB3 (136568936): cyclic AMP-responsive element-binding protein 3 [K09048]
  CREM (136557514): cAMP-responsive element modulator isoform X1 [K09052]
  MYL2 (136564360): myosin regulatory light chain 2 [K10351]
  PPP2R3B (136553555): serine/threonine-protein phosphatase 2A regulatory subunit B'' [K11583]
  PPP2R3C (136558318): serine/threonine-protein phosphatase 2A regulatory subunit B'' [K11583]
  136560835: serine/threonine-protein phosphatase 2A regulatory subunit B'' [K11583]
  PPP2R5D (136554303): serine/threonine-protein phosphatase 2A regulatory subunit B' [K11584]
  PPP2R5A (136554466): serine/threonine-protein phosphatase 2A regulatory subunit B' [K11584]
  PPP2R5E (136557449): serine/threonine-protein phosphatase 2A regulatory subunit B' [K11584]
  PPP2R5C (136557489): serine/threonine-protein phosphatase 2A regulatory subunit B' [K11584]
  TNNT2 (136566192): troponin T, cardiac muscle [K12045]
  ACTC1 (136557577): actin, alpha cardiac muscle [K12314]
  MYL3 (136558529): myosin light chain 3 [K12749]
  136567347: myosin light chain 4 [K12750]
  PIK3CG (136557199): phosphatidylinositol-4,5-bisphosphate 3-kinase catalytic subunit gamma [K21289; EC 2.7.1.153]
  PIK3R6 (136566491): phosphoinositide-3-kinase regulatory subunit 5/6 [K21290]
  PIK3R5 (136566542): phosphoinositide-3-kinase regulatory subunit 5/6 [K21290]
  POPDC2 (136569093): popeye domain-containing protein 2 [K26206]
  POPDC3 (136555041): popeye domain-containing protein 3 [K26207]
